Biosynthesis of unsaturated fatty acids - Rhinichthys klamathensis goyatoka (western speckled dace)
KEGG pathway rkg01040
Organism: Rhinichthys klamathensis goyatoka (western speckled dace) (Eukaryotes > Animals > Fishes > Cypriniformes)
The steps and any description are KEGG's general ones. This genome's genes are matched to them by orthology.
Class: Metabolism > Lipid metabolism

## beta-Oxidation, peroxisome, VLCFA (module M00861, complete in this genome)
(1) (6Z,9Z,12Z,15Z,18Z,21Z)-Tetracosahexaenoyl-CoA => (2E,6Z,9Z,12Z,15Z,18Z,21Z)-Tetracosaheptaenoyl-CoA. (6Z,9Z,12Z,15Z,18Z,21Z)-Tetracosahexaenoyl-CoA + Oxygen <=> (2E,6Z,9Z,12Z,15Z,18Z,21Z)-Tetracosaheptaenoyl-CoA + Hydrogen peroxide (R07934, EC 1.3.3.6). Catalysed by acyl-CoA oxidase: acox1 (130081163), acox3 (130091169).
(2) (2E,6Z,9Z,12Z,15Z,18Z,21Z)-Tetracosaheptaenoyl-CoA => (3R,6Z,9Z,12Z,15Z,18Z,21Z)-3-Hydroxytetracosahexaenoyl-CoA. (3R,6Z,9Z,12Z,15Z,18Z,21Z)-3-Hydroxytetracosahexaenoyl-CoA <=> (2E,6Z,9Z,12Z,15Z,18Z,21Z)-Tetracosaheptaenoyl-CoA + H2O (R07935, EC 4.2.1.119). Catalysed by (3R)-3-hydroxyacyl-CoA dehydrogenase / 3a,7a,12a-trihydroxy-5b-cholest-24-enoyl-CoA hydratase / enoyl-CoA hydratase 2: hsd17b4 (130072954).
(3) (3R,6Z,9Z,12Z,15Z,18Z,21Z)-3-Hydroxytetracosahexaenoyl-CoA => (6Z,9Z,12Z,15Z,18Z,21Z)-3-Oxotetracosahexaenoyl-CoA. (3R,6Z,9Z,12Z,15Z,18Z,21Z)-3-Hydroxytetracosahexaenoyl-CoA + NAD+ <=> (6Z,9Z,12Z,15Z,18Z,21Z)-3-Oxotetracosahexaenoyl-CoA + NADH + H+ (R07936, EC 1.1.1.-). Catalysed by (3R)-3-hydroxyacyl-CoA dehydrogenase / 3a,7a,12a-trihydroxy-5b-cholest-24-enoyl-CoA hydratase / enoyl-CoA hydratase 2: hsd17b4.
(4) (6Z,9Z,12Z,15Z,18Z,21Z)-3-Oxotetracosahexaenoyl-CoA => (4Z,7Z,10Z,13Z,16Z,19Z)-Docosahexaenoyl-CoA. (4Z,7Z,10Z,13Z,16Z,19Z)-Docosahexaenoyl-CoA + Acetyl-CoA <=> CoA + (6Z,9Z,12Z,15Z,18Z,21Z)-3-Oxotetracosahexaenoyl-CoA (R07937, EC 2.3.1.16, 2.3.1.176). Catalysed by acetyl-CoA acyltransferase 1: acaa1 (130083834); sterol carrier protein 2: scp2a (130096966), 130096980.
(5) New starting compound: (6Z,9Z,12Z,15Z,18Z)-Tetracosapentaenoyl-CoA => (2E,6Z,9Z,12Z,15Z,18Z)-Tetracosahexaenoyl-CoA. (6Z,9Z,12Z,15Z,18Z)-Tetracosapentaenoyl-CoA + Oxygen <=> (2E,6Z,9Z,12Z,15Z,18Z)-Tetracosahexaenoyl-CoA + Hydrogen peroxide (R07950, EC 1.3.3.6). Catalysed by acyl-CoA oxidase: acox1, acox3.
(6) (2E,6Z,9Z,12Z,15Z,18Z)-Tetracosahexaenoyl-CoA => (3R,6Z,9Z,12Z,15Z,18Z)-3-Hydroxytetracosapentaenoyl-CoA. (3R,6Z,9Z,12Z,15Z,18Z)-3-Hydroxytetracosapentaenoyl-CoA <=> (2E,6Z,9Z,12Z,15Z,18Z)-Tetracosahexaenoyl-CoA + H2O (R07951, EC 4.2.1.119). Catalysed by (3R)-3-hydroxyacyl-CoA dehydrogenase / 3a,7a,12a-trihydroxy-5b-cholest-24-enoyl-CoA hydratase / enoyl-CoA hydratase 2: hsd17b4.
(7) (3R,6Z,9Z,12Z,15Z,18Z)-3-Hydroxytetracosapentaenoyl-CoA => (6Z,9Z,12Z,15Z,18Z)-3-Oxotetracosapentaenoyl-CoA. (3R,6Z,9Z,12Z,15Z,18Z)-3-Hydroxytetracosapentaenoyl-CoA + NAD+ <=> (6Z,9Z,12Z,15Z,18Z)-3-Oxotetracosapentaenoyl-CoA + NADH + H+ (R07952, EC 1.1.1.-). Catalysed by (3R)-3-hydroxyacyl-CoA dehydrogenase / 3a,7a,12a-trihydroxy-5b-cholest-24-enoyl-CoA hydratase / enoyl-CoA hydratase 2: hsd17b4.
(8) (6Z,9Z,12Z,15Z,18Z)-3-Oxotetracosapentaenoyl-CoA => (4Z,7Z,10Z,13Z,16Z)-Docosapentaenoyl-CoA. (4Z,7Z,10Z,13Z,16Z)-Docosapentaenoyl-CoA + Acetyl-CoA <=> CoA + (6Z,9Z,12Z,15Z,18Z)-3-Oxotetracosapentaenoyl-CoA (R07953, EC 2.3.1.16, 2.3.1.176). Catalysed by acetyl-CoA acyltransferase 1: acaa1; sterol carrier protein 2: scp2a, 130096980.

## Further reactions
  (4Z,7Z,10Z,13Z,16Z,19Z)-Docosahexaenoyl-CoA => (4Z,7Z,10Z,13Z,16Z,19Z)-Docosahexaenoic acid. (4Z,7Z,10Z,13Z,16Z,19Z)-Docosahexaenoyl-CoA + H2O <=> CoA + (4Z,7Z,10Z,13Z,16Z,19Z)-Docosahexaenoic acid (R08180, EC 3.1.2.2). Catalysed by acyl-coenzyme A thioesterase 1/2/4: acot20 (130075494), acot19 (130099281).
  Palmitoyl-CoA => Hexadecanoic acid. Palmitoyl-CoA + H2O <=> CoA + Hexadecanoic acid (R01274, EC 3.1.2.2). Catalysed by acyl-coenzyme A thioesterase 1/2/4: acot20, acot19; acyl-coenzyme A thioesterase 7: acot7 (130082017).
  Palmitoyl-CoA => 3-Oxostearoyl-CoA + CO2 + CoA. Malonyl-CoA + Palmitoyl-CoA <=> 3-Oxostearoyl-CoA + CoA + CO2 (R07758, EC 2.3.1.199). Catalysed by elongation of very long chain fatty acids protein 6: elovl6l (130089154), elovl6 (130095157).
  3-Oxostearoyl-CoA + NADPH + H+ => NADP+ + 3-Hydroxyoctadecanoyl-CoA. 3-Oxostearoyl-CoA + NADPH + H+ <=> 3-Hydroxyoctadecanoyl-CoA + NADP+ (R07759, EC 1.1.1.330). Catalysed by 17beta-estradiol 17-dehydrogenase / very-long-chain 3-oxoacyl-CoA reductase: hsd20b2 (130072046), hsd17b12b (130091236), hsd17b12a (130104466).
  3-Hydroxyoctadecanoyl-CoA => (2E)-Octadecenoyl-CoA. 3-Hydroxyoctadecanoyl-CoA <=> (2E)-Octadecenoyl-CoA + H2O (R07760, EC 4.2.1.134). Catalysed by very-long-chain (3R)-3-hydroxyacyl-CoA dehydratase: hacd3 (130087772), hacd4 (130091409), hacd2 (130096615), hacd1 (130106281).
  NADPH + H+ + (2E)-Octadecenoyl-CoA => Stearoyl-CoA. (2E)-Octadecenoyl-CoA + NADPH + H+ <=> Stearoyl-CoA + NADP+ (R07761, EC 1.3.1.93). Catalysed by very-long-chain enoyl-CoA reductase: tecra (130069042), tecrl2a (130083795), tecrl2b (130089589).
  Stearoyl-CoA => Oleoyl-CoA. Stearoyl-CoA + 2 Ferrocytochrome b5 + Oxygen + 2 H+ <=> Oleoyl-CoA + 2 Ferricytochrome b5 + 2 H2O (R02222, EC 1.14.19.1). Catalysed by stearoyl-CoA desaturase (Delta-9 desaturase): scdb (130077630), scd (130077960).
  Oleoyl-CoA => (9Z)-Octadecenoic acid. Oleoyl-CoA + H2O <=> CoA + (9Z)-Octadecenoic acid (R08176, EC 3.1.2.2). Catalysed by acyl-coenzyme A thioesterase 1/2/4: acot20, acot19; acyl-coenzyme A thioesterase 7: acot7.
  Linoleoyl-CoA => gamma-Linolenoyl-CoA. Linoleoyl-CoA + 2 Ferrocytochrome b5 + Oxygen + 2 H+ <=> gamma-Linolenoyl-CoA + 2 Ferricytochrome b5 + 2 H2O (R03814, EC 1.14.19.3). Catalysed by acyl-CoA 6-desaturase (Delta-6 desaturase): fads2 (130106492).
  gamma-Linolenoyl-CoA => (6Z,9Z,12Z)-Octadecatrienoic acid. gamma-Linolenoyl-CoA + H2O <=> CoA + (6Z,9Z,12Z)-Octadecatrienoic acid (R08181, EC 3.1.2.2). Catalysed by acyl-coenzyme A thioesterase 1/2/4: acot20, acot19; acyl-coenzyme A thioesterase 7: acot7.
  Linoleoyl-CoA => Linoleate. Linoleoyl-CoA + H2O <=> CoA + Linoleate (R08177, EC 3.1.2.2). Catalysed by acyl-coenzyme A thioesterase 1/2/4: acot20, acot19; acyl-coenzyme A thioesterase 7: acot7.
  (9Z,12Z,15Z)-Octadecatrienoyl-CoA => (6Z,9Z,12Z,15Z)-Octadecatetraenoyl-CoA. (9Z,12Z,15Z)-Octadecatrienoyl-CoA + 2 Ferrocytochrome b5 + Oxygen + 2 H+ <=> (6Z,9Z,12Z,15Z)-Octadecatetraenoyl-CoA + 2 Ferricytochrome b5 + 2 H2O (R07933, EC 1.14.19.3). Catalysed by acyl-CoA 6-desaturase (Delta-6 desaturase): fads2.
  (9Z,12Z,15Z)-Octadecatrienoyl-CoA => (9Z,12Z,15Z)-Octadecatrienoic acid. (9Z,12Z,15Z)-Octadecatrienoyl-CoA + H2O <=> CoA + (9Z,12Z,15Z)-Octadecatrienoic acid (R08178, EC 3.1.2.2). Catalysed by acyl-coenzyme A thioesterase 1/2/4: acot20, acot19; acyl-coenzyme A thioesterase 7: acot7.
  Oleoyl-CoA => (6Z,9Z)-Octadecadienoyl-CoA. Oleoyl-CoA + 2 Ferrocytochrome b5 + Oxygen + 2 H+ <=> (6Z,9Z)-Octadecadienoyl-CoA + 2 Ferricytochrome b5 + 2 H2O (R12167, EC 1.14.19.3). Catalysed by acyl-CoA 6-desaturase (Delta-6 desaturase): fads2.
  Stearoyl-CoA => Octadecanoic acid. Stearoyl-CoA + H2O <=> CoA + Octadecanoic acid (R08174, EC 3.1.2.2). Catalysed by acyl-coenzyme A thioesterase 1/2/4: acot20, acot19; acyl-coenzyme A thioesterase 7: acot7.
  Eicosanoyl-CoA => Icosanoic acid. Eicosanoyl-CoA + H2O <=> CoA + Icosanoic acid (R08175, EC 3.1.2.2). Catalysed by acyl-coenzyme A thioesterase 1/2/4: acot20, acot19.
  (9Z,12Z,15Z,18Z,21Z)-Tetracosapentaenoyl-CoA => (6Z,9Z,12Z,15Z,18Z,21Z)-Tetracosahexaenoyl-CoA. (9Z,12Z,15Z,18Z,21Z)-Tetracosapentaenoyl-CoA + 2 Ferrocytochrome b5 + Oxygen + 2 H+ <=> (6Z,9Z,12Z,15Z,18Z,21Z)-Tetracosahexaenoyl-CoA + 2 Ferricytochrome b5 + 2 H2O (R11110, EC 1.14.19.3). Catalysed by acyl-CoA 6-desaturase (Delta-6 desaturase): fads2.
  (9Z,12Z,15Z,18Z)-Tetracosatetraenoyl-CoA => (6Z,9Z,12Z,15Z,18Z)-Tetracosapentaenoyl-CoA. (9Z,12Z,15Z,18Z)-Tetracosatetraenoyl-CoA + 2 Ferrocytochrome b5 + Oxygen + 2 H+ <=> (6Z,9Z,12Z,15Z,18Z)-Tetracosapentaenoyl-CoA + 2 Ferricytochrome b5 + 2 H2O (R11111, EC 1.14.19.3). Catalysed by acyl-CoA 6-desaturase (Delta-6 desaturase): fads2.
  Icosenoyl-CoA => (8Z,11Z)-Icosadienoyl-CoA. Icosenoyl-CoA + 2 Ferrocytochrome b5 + Oxygen + 2 H+ <=> (8Z,11Z)-Icosadienoyl-CoA + 2 Ferricytochrome b5 + 2 H2O (R12168, EC 1.14.19.3). Catalysed by acyl-CoA 6-desaturase (Delta-6 desaturase): fads2.
  (11Z,14Z,17Z)-Icosatrienoyl-CoA => (8Z,11Z,14Z,17Z)-Icosatetraenoyl-CoA. (11Z,14Z,17Z)-Icosatrienoyl-CoA + 2 Ferrocytochrome b5 + Oxygen + 2 H+ <=> (8Z,11Z,14Z,17Z)-Icosatetraenoyl-CoA + 2 Ferricytochrome b5 + 2 H2O (R12170, EC 1.14.19.3). Catalysed by acyl-CoA 6-desaturase (Delta-6 desaturase): fads2.
  (5Z,8Z,11Z,14Z,17Z)-Icosapentaenoyl-CoA => (5Z,8Z,11Z,14Z,17Z)-Icosapentaenoic acid. (5Z,8Z,11Z,14Z,17Z)-Icosapentaenoyl-CoA + H2O <=> CoA + (5Z,8Z,11Z,14Z,17Z)-Icosapentaenoic acid (R08179, EC 3.1.2.2). Catalysed by acyl-coenzyme A thioesterase 1/2/4: acot20, acot19.
  (11Z,14Z)-Icosadienoyl-CoA => 8,11,14-Eicosatrienoyl-CoA. (11Z,14Z)-Icosadienoyl-CoA + 2 Ferrocytochrome b5 + Oxygen + 2 H+ <=> 8,11,14-Eicosatrienoyl-CoA + 2 Ferricytochrome b5 + 2 H2O (R12171, EC 1.14.19.3). Catalysed by acyl-CoA 6-desaturase (Delta-6 desaturase): fads2.
  8,11,14-Eicosatrienoyl-CoA => Dihomo-gamma-linolenate. 8,11,14-Eicosatrienoyl-CoA + H2O <=> CoA + Dihomo-gamma-linolenate (R08182, EC 3.1.2.2). Catalysed by acyl-coenzyme A thioesterase 1/2/4: acot20, acot19.
  Arachidonyl-CoA => Arachidonate. Arachidonyl-CoA + H2O <=> CoA + Arachidonate (R08183, EC 3.1.2.2). Catalysed by acyl-coenzyme A thioesterase 1/2/4: acot20, acot19.
  Palmitoyl-CoA => Sapienoyl-CoA. Palmitoyl-CoA + 2 Ferrocytochrome b5 + Oxygen + 2 H+ <=> Sapienoyl-CoA + 2 Ferricytochrome b5 + 2 H2O (R12172, EC 1.14.19.3). Catalysed by acyl-CoA 6-desaturase (Delta-6 desaturase): fads2.
  Palmitoyl-CoA => Palmitoleoyl-CoA. Palmitoyl-CoA + 2 Ferrocytochrome b5 + Oxygen + 2 H+ <=> Palmitoleoyl-CoA + 2 Ferricytochrome b5 + 2 H2O (R12173, EC 1.14.19.1). Catalysed by stearoyl-CoA desaturase (Delta-9 desaturase): scdb, scd.

## Other genes on the map
  elovl2 (130070363): elongation of very long chain fatty acids protein 2 [K10205; EC 2.3.1.199]
  elovl5 (130092320): elongation of very long chain fatty acids protein 5 [K10244; EC 2.3.1.199]
  elovl1b (130086619): elongation of very long chain fatty acids protein 1 [K10247; EC 2.3.1.199]
  elovl1a (130094471): elongation of very long chain fatty acids protein 1 [K10247; EC 2.3.1.199]
  elovl4b (130076232): elongation of very long chain fatty acids protein 4 [K10249; EC 2.3.1.199]
  elovl8b (130086122): elongation of very long chain fatty acids protein 4 [K10249; EC 2.3.1.199]
  elovl8a (130089362): elongation of very long chain fatty acids protein 4 [K10249; EC 2.3.1.199]
  elovl4a (130090657): elongation of very long chain fatty acids protein 4 [K10249; EC 2.3.1.199]
  elovl7a (130091599): elongation of very long chain fatty acids protein 7 [K10250; EC 2.3.1.199]
  elovl7b (130096595): elongation of very long chain fatty acids protein 7 [K10250; EC 2.3.1.199]

## Modules complete in this genome
  Fatty acid elongation in endoplasmic reticulum (M00415)
  beta-Oxidation, peroxisome, VLCFA (M00861)
